cokagem C.okamuranus carotenoid curated: ubiquinol-10 biosynthesis (eukaryotic)
Organism: Cladosiphon okamuranus
3 reactions and 15 genes.

1. ubiquinone biosynthesis methyltransferase (RXN-9235)
   S-adenosyl-L-methionine + all trans-decaprenyl-2-methoxy-6-1,4-benzoquinol -> H+ + 6-methoxy-3-methyl-2-all-trans-decaprenyl-1,4-benzoquinol + S-adenosyl-L-homocysteine  (cytosol)
   Genes: (g12210.t1) or (g10097.t1) or (g17301.t1) or (g17300.t1) or (g17561.t1) or (g7021.t1) or (g4932.t1) or (g7881.t1) or (g16074.t1) or (g15659.t1)

2. 3-demethylubiquinone-10 3-O-methyltransferase (RXN-9237)
   S-adenosyl-L-methionine + 3-demethylubiquinol-10 -> H+ + S-adenosyl-L-homocysteine + ubiquinol-10  (cytosol)
   Genes: (g16674.t1) or (g8651.t1) or (g4418.t1) or (g6285.t1)

3. hexaprenyldihydroxybenzoate methyltransferase (RXN-9282)
   S-adenosyl-L-methionine + 3,4-dihydroxy-5-all-trans-decaprenylbenzoate -> 3-methoxy-4-hydroxy-5-all-trans-decaprenylbenzoate + H+ + S-adenosyl-L-homocysteine  (cytosol)
   Genes: (g8651.t1) or (g6669.t1)